Protoheme biosynthesis in Desulfobaculum bizertense DSM 18034

Class: Porphyrin-containing compound metabolism. Proteins placed by automatic annotation (unreviewed entries).

Member: siroheme decarboxylase (EC 4.1.1.111). Genes: SAMN02745702_01071 (A0A1T4VW97), SAMN02745702_02650 (A0A1T4WT18)
  siroheme + 2 H(+) = 12,18-didecarboxysiroheme + 2 CO2 [RHEA:19093]
